# Quorum sensing - Thermohahella caldifontis
KEGG pathway tcd02024
Organism: Thermohahella caldifontis (Prokaryotes > Bacteria > other Gammaproteobacteria > Thermohahella)
Projected from a reference pathway through KEGG orthologs, so not all of it need apply to this organism.
Only part of this genome's gene assignments is listed here.
Class: Cellular Processes > Cellular community - prokaryotes

Genes:
* ribA (AAIA72_00250): GTP cyclohydrolase II [K01497; EC 3.5.4.25]
* AAIA72_02685: 3-deoxy-7-phosphoheptulonate synthase [K01626; EC 2.5.1.54]
* trpE (AAIA72_14465): anthranilate synthase component I [K01657; EC 4.1.3.27]
* AAIA72_03940: AMP-binding protein [K01897; EC 6.2.1.3]
* AAIA72_05090: AMP-binding protein [K01897; EC 6.2.1.3]
* livG (AAIA72_08600): branched-chain amino acid transport system ATP-binding protein [K01995]
* livH (AAIA72_08590): branched-chain amino acid transport system permease protein [K01997]
* secA (AAIA72_00220): preprotein translocase subunit SecA [K03070; EC 7.4.2.8]
* secB (AAIA72_16290): preprotein translocase subunit SecB [K03071]
* secE (AAIA72_14075): preprotein translocase subunit SecE [K03073]
* secG (AAIA72_16005): preprotein translocase subunit SecG [K03075]
* secY (AAIA72_14240): preprotein translocase subunit SecY [K03076]
* ffh (AAIA72_07695): signal recognition particle subunit SRP54 [K03106; EC 3.6.5.4]
* ftsY (AAIA72_13285): fused signal recognition particle receptor [K03110]
* yajC (AAIA72_05700): preprotein translocase subunit YajC [K03210]
* yidC (AAIA72_11790): YidC/Oxa1 family membrane protein insertase [K03217]
* hfq (AAIA72_07090): host factor-I protein [K03666]
* AAIA72_10250: response regulator transcription factor [K07666]
* AAIA72_12240: sigma-54 dependent transcriptional regulator [K07715]
* AAIA72_08340: ATP-binding cassette domain-containing protein [K10823]
* crp (AAIA72_14430): CRP/FNR family transcriptional regulator, cyclic AMP receptor protein [K10914]
* ribD (AAIA72_08080): diaminohydroxyphosphoribosylaminopyrimidine deaminase / 5-amino-6-(5-phosphoribosylamino)uracil reductase [K11752; EC 3.5.4.26, 1.1.1.193]
* AAIA72_08360: peptide ABC transporter substrate-binding protein [K15580]
* oppC (AAIA72_08350): oligopeptide transport system permease protein [K15582]
